MapMan bin: RNA processing > organelle machinery > post-transcriptional gene expression regulation > plastidial mRNA processing factor (PPR10)
Species: Avicennia marina
Database: MapMan bin assignment (PLAZA 5.0)
Identifier: 16.11.5.3
Parent bin: RNA processing > organelle machinery > post-transcriptional gene expression regulation

Genes assigned to this bin (1):
- MSTRG.16696
